One subsystem of Lachancea_thermotolerans (Yeast-Species-GEMs, models), a genome-scale metabolic model of Lachancea thermotolerans: 595 reactions and 284 genes (part 2 of 4).

162. phosphoglycerate kinase, EC 2.7.2.3
   1,3-bisphospho-D-glycerate + ADP <=> 3-phosphonato-D-glycerate(3-) + ATP  (cytoplasm)
   Genes: PGK1 [C5E3H6_LACTC]

163. phosphoglycerate mutase, EC 5.4.2.11
   3-phosphonato-D-glycerate(3-) <=> 2-phospho-D-glyceric acid  (cytoplasm)
   Genes: YOR283W [C5DF76_LACTC] or GPM1 [C5DMB1_LACTC]

164. transketolase 1, EC 2.2.1.1
   D-xylulose 5-phosphate + ribose-5-phosphate <=> glyceraldehyde 3-phosphate + sedoheptulose 7-phosphate  (cytoplasm)
   Genes: TKL2 [C5DLC4_LACTC] or TKL1 [YPR074C]

165. triose-phosphate isomerase, EC 5.3.1.1
   dihydroxyacetone phosphate <=> glyceraldehyde 3-phosphate  (cytoplasm)
   Genes: TPI1 [C5DDZ8_LACTC]

166. phosphofructokinase (s7p), EC 2.7.1.11
   ATP + sedoheptulose 7-phosphate => ADP + H+ + sedoheptulose 1,7-bisphosphate  (cytoplasm)
   Genes: PFK2 [YMR205C] or (PFK1 [C5DBW5_LACTC] and PFK2 [YMR205C])

167. sedoheptulose bisphosphatase, EC 3.1.3.37
   sedoheptulose 1,7-bisphosphate => phosphate + sedoheptulose 7-phosphate  (cytoplasm)
   Genes: SHB17 [C5DKP1_LACTC]

168. ATP phosphoribosyltransferase, EC 2.4.2.17
   ATP + PRPP => 5-phosphoribosyl-ATP + diphosphate  (cytoplasm)
   Genes: HIS1 [C5DBN7_LACTC]

169. phosphoribosyl-ATP pyrophosphatase, EC 1.1.1.23, 3.5.4.19, 3.6.1.31
   5-phosphoribosyl-ATP + H2O => 1-(5-phosphoribosyl)-5'-AMP + diphosphate + H+  (cytoplasm)
   Genes: HIS4 [C5DK34_LACTC]

170. phosphoribosyl-AMP cyclohydrolase, EC 1.1.1.23, 3.5.4.19, 3.6.1.31
   1-(5-phosphoribosyl)-5'-AMP + H2O => 1-(5-phospho-D-ribosyl)-5-[(5-phospho-D-ribosylamino)methylideneamino]imidazole-4-carboxamide  (cytoplasm)
   Genes: HIS4 [C5DK34_LACTC]

171. 1-(5-phosphoribosyl)-5-[(5-phosphoribosylamino)methylideneamino)imidazole-4-carboxamide isomerase, EC 5.3.1.16
   1-(5-phospho-D-ribosyl)-5-[(5-phospho-D-ribosylamino)methylideneamino]imidazole-4-carboxamide => 5-[(5-phospho-1-deoxy-D-ribulos-1-ylamino)methylideneamino]-1-(5-phospho-D-ribosyl)imidazole-4-carboxamide  (cytoplasm)
   Genes: HIS6 [C5DHI6_LACTC]

172. Imidazole-glycerol-3-phosphate synthase, EC 2.4.2.-, 4.1.3.-
   5-[(5-phospho-1-deoxy-D-ribulos-1-ylamino)methylideneamino]-1-(5-phospho-D-ribosyl)imidazole-4-carboxamide + L-glutamine => AICAR + D-erythro-1-(imidazol-4-yl)glycerol 3-phosphate + H+ + L-glutamate  (cytoplasm)
   Genes: HIS7 [C5E2I9_LACTC]

173. imidazoleglycerol-phosphate dehydratase, EC 4.2.1.19
   D-erythro-1-(imidazol-4-yl)glycerol 3-phosphate => 3-(imidazol-4-yl)-2-oxopropyl dihydrogen phosphate + H2O  (cytoplasm)
   Genes: HIS3 [C5DET9_LACTC]

174. guanine phosphoribosyltransferase, EC 2.4.2.8
   guanine + PRPP => diphosphate + GMP  (cytoplasm)
   Genes: HPT1 [C5DLR2_LACTC]

175. hypoxanthine phosphoribosyltransferase (Hypoxanthine), EC 2.4.2.8
   hypoxanthine + PRPP => diphosphate + IMP  (cytoplasm)
   Genes: HPT1 [C5DLR2_LACTC]

176. phosphoribosylpyrophosphate amidotransferase, EC 2.4.2.14
   H2O + L-glutamine + PRPP => 5-phosphoribosylamine + diphosphate + L-glutamate  (cytoplasm)
   Genes: ADE4 [C5DD99_LACTC]

177. ribulose 5-phosphate 3-epimerase, EC 5.1.3.1
   D-ribulose 5-phosphate <=> D-xylulose 5-phosphate  (cytoplasm)
   Genes: RPE1 [C5DKN4_LACTC]

178. isopentenyl-diphosphate D-isomerase, EC 5.3.3.2
   isopentenyl diphosphate <=> prenyl diphosphate(3-)  (cytoplasm)
   Genes: IDI1 [C5DET7_LACTC]

179. mevalonate kinase (ctp), EC 2.7.1.36
   (R)-mevalonate + CTP => (R)-5-phosphomevalonic acid + CDP + H+  (cytoplasm)
   Genes: ERG12 [C5DF50_LACTC]

180. nucleoside diphosphate kinase, EC 2.7.4.6
   ATP + CDP => ADP + CTP  (cytoplasm)
   Genes: YNK1 [C5DCL3_LACTC]

181. mevalonate kinase (gtp), EC 2.7.1.36
   (R)-mevalonate + GTP => (R)-5-phosphomevalonic acid + GDP + H+  (cytoplasm)
   Genes: ERG12 [C5DF50_LACTC]

182. mevalonate kinase (UTP), EC 2.7.1.36
   (R)-mevalonate + UTP => (R)-5-phosphomevalonic acid + H+ + UDP  (cytoplasm)
   Genes: ERG12 [C5DF50_LACTC]

183. acetyl-CoA carboxylase, reaction, EC 6.3.4.14
   acetyl-CoA + ATP + bicarbonate => ADP + H+ + malonyl-CoA + phosphate  (cytoplasm)
   Genes: BPL1 [C5E244_LACTC] and ACC1 [C5DBX3_LACTC]

184. malate synthase, EC 2.3.3.9
   acetyl-CoA + glyoxylate + H2O => (S)-malate + coenzyme A + H+  (cytoplasm)
   Genes: DAL7 [YIR031C] or MLS1 [C5DI56_LACTC]

185. 4-hydroxy-L-threonine synthase, EC 4.2.3.1
   4-(phosphonooxy)-L-threonine + H2O => 4-hydroxy-L-threonine + phosphate  (cytoplasm)
   Genes: THR4 [C5DBY5_LACTC]

186. acetolactate synthase, EC 2.2.1.6
   H+ + 2 pyruvate => 2-acetyllactic acid + carbon dioxide  (mitochondrion)
   Genes: (ILV6 [C5E3D1_LACTC] and ILV2 [C5DGD9_LACTC]) or ILV2 [C5DGD9_LACTC]

187. acetohydroxy acid isomeroreductase, EC 1.1.1.86
   2-acetyllactic acid + H+ + NADPH => (R)-2,3-dihydroxy-3-methylbutanoate + NADP(+)  (mitochondrion)
   Genes: ILV5 [C5DNI3_LACTC]

188. dihydroxy-acid dehydratase (2,3-dihydroxy-3-methylbutanoate), EC 4.2.1.9
   (R)-2,3-dihydroxy-3-methylbutanoate => 3-methyl-2-oxobutanoate + H2O  (mitochondrion)
   Genes: ILV3 [C5DCB1_LACTC]

189. acetyl-CoA C-acyltransferase (palmitoyl-CoA), EC 2.3.1.16
   3-oxooctadecanoyl-CoA + coenzyme A => acetyl-CoA + palmitoyl-CoA  (peroxisome)
   Genes: POT1 [C5DH19_LACTC]

190. citrate synthase, peroxisomal, EC 2.3.3.16
   acetyl-CoA + H2O + oxaloacetate => citrate + coenzyme A + H+  (peroxisome)
   Genes: CIT2 [YCR005C]

191. malate synthase, EC 2.3.3.9
   acetyl-CoA + glyoxylate + H2O => (S)-malate + coenzyme A + H+  (peroxisome)
   Genes: MLS1 [C5DI56_LACTC]

192. malate dehydrogenase, peroxisomal, EC 1.1.1.37
   (S)-malate + NAD <=> H+ + NADH + oxaloacetate  (peroxisome)
   Genes: MDH3 [C5DI45_LACTC]

193. aspartate transaminase, EC 2.6.1.1
   2-oxoglutarate + L-aspartate <=> L-glutamate + oxaloacetate  (peroxisome)
   Genes: AAT2 [C5DGC6_LACTC]

194. tyrosine transaminase, EC 2.6.1.1
   3-(4-hydroxyphenyl)pyruvate + L-glutamate => 2-oxoglutarate + L-tyrosine  (peroxisome)
   Genes: AAT2 [C5DGC6_LACTC]

195. L-erythro-4-hydroxyglutamate:2-oxoglutarate aminotransferase, EC 2.6.1.1
   2-oxoglutarate + erythro-4-hydroxy-L-glutamic acid => 4-hydroxy-2-oxoglutarate + L-glutamate  (peroxisome)
   Genes: AAT2 [C5DGC6_LACTC]

196. acyl-CoA oxidase (hexadecanoyl-CoA), EC 1.3.3.6
   oxygen + palmitoyl-CoA => hexadec-2-enoyl-CoA + hydrogen peroxide  (peroxisome)
   Genes: POX1 [C5DLM7_LACTC]

197. peroxisomal acyl-CoA thioesterase, EC 3.1.2.2
   H2O + palmitoyl-CoA => coenzyme A + H+ + palmitate  (peroxisome)
   Genes: TES1 [C5DCA5_LACTC]

198. acetyl-CoA C-acyltransferase (tetracosanoyl-CoA), EC 2.3.1.16
   3-oxohexacosanoyl-CoA + coenzyme A => acetyl-CoA + tetracosanoyl-CoA  (peroxisome)
   Genes: POT1 [C5DH19_LACTC]

199. acyl-CoA oxidase (tetracosanoyl-CoA), EC 1.3.3.6
   oxygen + tetracosanoyl-CoA => hydrogen peroxide + trans-tetracos-2-enoyl-CoA  (peroxisome)
   Genes: POX1 [C5DLM7_LACTC]

200. acetyl-CoA C-acyltransferase (myristoyl-CoA), EC 2.3.1.16
   3-oxopalmitoyl-CoA + coenzyme A => acetyl-CoA + myristoyl-CoA  (peroxisome)
   Genes: POT1 [C5DH19_LACTC]

201. acyl-CoA oxidase (tetradecanoyl-CoA), EC 1.3.3.6
   myristoyl-CoA + oxygen => hydrogen peroxide + trans-tetradec-2-enoyl-CoA  (peroxisome)
   Genes: POX1 [C5DLM7_LACTC]

202. peroxisomal acyl-CoA thioesterase, EC 3.1.2.2
   H2O + myristoyl-CoA => coenzyme A + H+ + myristate  (peroxisome)
   Genes: TES1 [C5DCA5_LACTC]

203. acetyl-CoA C-acyltransferase (lauroyl-CoA), EC 2.3.1.16
   3-oxotetradecanoyl-CoA + coenzyme A => acetyl-CoA + lauroyl-CoA  (peroxisome)
   Genes: POT1 [C5DH19_LACTC]

204. acyl-CoA oxidase (dodecanoyl-CoA), EC 1.3.3.6
   lauroyl-CoA + oxygen => hydrogen peroxide + trans-dodec-2-enoyl-CoA  (peroxisome)
   Genes: POX1 [C5DLM7_LACTC]

205. peroxisomal acyl-CoA thioesterase, EC 3.1.2.2
   H2O + lauroyl-CoA => coenzyme A + H+ + laurate  (peroxisome)
   Genes: TES1 [C5DCA5_LACTC]

206. acetyl-CoA C-acyltransferase (octanoyl-CoA), EC 2.3.1.16
   3-oxodecanoyl-CoA + coenzyme A => acetyl-CoA + octanoyl-CoA  (peroxisome)
   Genes: POT1 [C5DH19_LACTC]

207. peroxisomal acyl-CoA thioesterase, EC 3.1.2.2
   H2O + octanoyl-CoA => coenzyme A + H+ + octanoate  (peroxisome)
   Genes: TES1 [C5DCA5_LACTC]

208. acyl-CoA oxidase (octanoyl-CoA), EC 1.3.3.6
   octanoyl-CoA + oxygen => hydrogen peroxide + trans-oct-2-enoyl-CoA  (peroxisome)
   Genes: POX1 [C5DLM7_LACTC]

209. acetyl-CoA C-acyltransferase (decanoyl-CoA), EC 2.3.1.16
   3-oxolauroyl-CoA + coenzyme A => acetyl-CoA + decanoyl-CoA  (peroxisome)
   Genes: POT1 [C5DH19_LACTC]

210. acyl-CoA oxidase (decanoyl-CoA), EC 1.3.3.6
   decanoyl-CoA + oxygen => hydrogen peroxide + trans-dec-2-enoyl-CoA  (peroxisome)
   Genes: POX1 [C5DLM7_LACTC]

211. peroxisomal acyl-CoA thioesterase, EC 3.1.2.2
   decanoyl-CoA + H2O => coenzyme A + decanoate + H+  (peroxisome)
   Genes: TES1 [C5DCA5_LACTC]

212. acetyl-CoA synthetase nuclear, EC 6.2.1.1
   acetate + ATP + coenzyme A => acetyl-CoA + AMP + diphosphate  (nucleus)
   Genes: ACS2 [YLR153C]

213. acyl-CoA oxidase (hexacosanoyl-CoA), EC 1.3.3.6
   hexacosanoyl-CoA + oxygen => hydrogen peroxide + trans-hexacos-2-enoyl-CoA  (peroxisome)
   Genes: POX1 [C5DLM7_LACTC]

214. adenosine monophosphate deaminase, EC 3.5.4.6
   AMP + H+ + H2O => ammonium + IMP  (cytoplasm)
   Genes: AMD1 [C5DM05_LACTC]

215. adenylate kinase, EC 2.7.4.3
   AMP + ATP => 2 ADP  (cytoplasm)
   Genes: FAP7 [C5E211_LACTC] or ADK1 [C5DI74_LACTC]

216. mitochondrial alcohol dehydrogenase, EC 1.1.1.1
   acetaldehyde + H+ + NADH => ethanol + NAD  (mitochondrion)
   Genes: ADH4 [Lachancea_thermotolerans@Seq_256] or ADH3 [C5DNB7_LACTC]

217. aldehyde dehydrogenase (2-methylbutanol, NAD), EC 1.1.1.1
   2-methylbutanal + H+ + NADH => 2-methylbutanol + NAD  (mitochondrion)
   Genes: ADH4 [Lachancea_thermotolerans@Seq_256] or ADH3 [C5DNB7_LACTC]

218. aldehyde dehydrogenase (2-phenylethanol, NAD), EC 1.1.1.-, 1.1.1.1, 1.1.1.284
   H+ + NADH + phenylacetaldehyde => 2-phenylethanol + NAD  (cytoplasm)
   Genes: ADH5 [YBR145W] or SFA1 [C5E209_LACTC] or ADH1 [YOL086C]

219. aldehyde dehydrogenase (2-phenylethanol, NAD), EC 1.1.1.1
   H+ + NADH + phenylacetaldehyde => 2-phenylethanol + NAD  (mitochondrion)
   Genes: ADH4 [Lachancea_thermotolerans@Seq_256] or ADH3 [C5DNB7_LACTC]

220. aldehyde dehydrogenase (2-phenylethanol, NADP), EC 1.1.1.2
   H+ + NADPH + phenylacetaldehyde => 2-phenylethanol + NADP(+)  (cytoplasm)
   Genes: ADH7 [C5DHX8_LACTC] or ADH6 [YMR318C]

221. aldehyde dehydrogenase (3-aminopropanal, NAD), EC 1.2.1.3
   3-aminopropanal + H2O + NAD => beta-alanine + 2 H+ + NADH  (cytoplasm)
   Genes: HFD1 [C5DGE1_LACTC] or ALD3 [YMR169C] or ALD2 [C5DL36_LACTC]

222. pantothenate synthase, EC 6.3.2.1
   (R)-pantoate + ATP + beta-alanine => (R)-pantothenate + AMP + diphosphate + H+  (cytoplasm)
   Genes: PAN6 [YIL145C]

223. aldehyde dehydrogenase (acetylaldehyde, NAD), EC 1.2.1.5
   acetaldehyde + H2O + NAD => acetate + 2 H+ + NADH  (mitochondrion)
   Genes: ALD4 [YOR374W]

224. aldehyde dehydrogenase (indole-3-acetaldehyde, NAD), EC 1.2.1.5
   H2O + indol-3-ylacetaldehyde + NAD => 2 H+ + indole-3-acetate + NADH  (mitochondrion)
   Genes: ALD4 [YOR374W]

225. aldehyde dehydrogenase (isoamyl alcohol, NAD), EC 1.1.1.1
   3-methylbutanal + H+ + NADH => isoamylol + NAD  (mitochondrion)
   Genes: ADH4 [Lachancea_thermotolerans@Seq_256] or ADH3 [C5DNB7_LACTC]

226. aldehyde dehydrogenase (isobutyl alcohol, NAD), EC 1.1.1.1
   H+ + isobutyraldehyde + NADH => isobutanol + NAD  (mitochondrion)
   Genes: ADH4 [Lachancea_thermotolerans@Seq_256] or ADH3 [C5DNB7_LACTC]

227. aldehyde dehydrogenase (phenylacetaldehyde, NAD), EC 1.2.1.3
   H2O + NAD + phenylacetaldehyde => 2 H+ + NADH + phenylacetic acid  (cytoplasm)
   Genes: ALD3 [YMR169C] or ALD2 [C5DL36_LACTC]

228. aldehyde dehydrogenase (tryptophol, NAD), EC 1.1.1.1
   H+ + indol-3-ylacetaldehyde + NADH => NAD + tryptophol  (mitochondrion)
   Genes: ADH4 [Lachancea_thermotolerans@Seq_256] or ADH3 [C5DNB7_LACTC]

229. Aminobutyraldehyde dehydrogenase, EC 1.2.1.5
   4-aminobutanal + H2O + NAD => gamma-aminobutyrate + 2 H+ + NADH  (mitochondrion)
   Genes: ALD4 [YOR374W]

230. C-5 sterol desaturase, EC 1.14.19.20
   episterol + H+ + NADPH + oxygen => ergosta-5,7,24(28)-trien-3beta-ol + 2 H2O + NADP(+)  (cytoplasm)
   Genes: ERG3 [C5DNM3_LACTC]

231. catalase, EC 1.11.1.6
   2 hydrogen peroxide => 2 H2O + oxygen  (cytoplasm)
   Genes: CTT1 [C5DLD8_LACTC]

232. catalase, EC 1.11.1.6
   2 hydrogen peroxide => 2 H2O + oxygen  (peroxisome)
   Genes: CTA1 [C5DID4_LACTC]

233. cis-prenyltransferase step 01, EC 2.5.1.87
   farnesyl diphosphate + isopentenyl diphosphate => diphosphate + geranylgeranyl diphosphate  (lipid particle)
   Genes: RER2 [C5DNE9_LACTC] or SRT1 [C5DGF5_LACTC]

234. cis-prenyltransferase step 02, EC 2.5.1.87
   geranylgeranyl diphosphate + isopentenyl diphosphate => diphosphate + pentaprenyl diphosphate  (lipid particle)
   Genes: RER2 [C5DNE9_LACTC] or SRT1 [C5DGF5_LACTC]

235. cis-prenyltransferase step 03, EC 2.5.1.87
   isopentenyl diphosphate + pentaprenyl diphosphate => diphosphate + hexaprenyl diphosphate  (lipid particle)
   Genes: RER2 [C5DNE9_LACTC] or SRT1 [C5DGF5_LACTC]

236. cis-prenyltransferase step 04, EC 2.5.1.87
   hexaprenyl diphosphate + isopentenyl diphosphate => diphosphate + heptaprenyl diphosphate  (lipid particle)
   Genes: RER2 [C5DNE9_LACTC] or SRT1 [C5DGF5_LACTC]

237. cis-prenyltransferase step 05, EC 2.5.1.87
   heptaprenyl diphosphate + isopentenyl diphosphate => diphosphate + octaprenyl diphosphate  (lipid particle)
   Genes: RER2 [C5DNE9_LACTC] or SRT1 [C5DGF5_LACTC]

238. cis-prenyltransferase step 06, EC 2.5.1.87
   isopentenyl diphosphate + octaprenyl diphosphate => diphosphate + nonaprenyl diphosphate  (lipid particle)
   Genes: RER2 [C5DNE9_LACTC] or SRT1 [C5DGF5_LACTC]

239. cis-prenyltransferase step 07, EC 2.5.1.87
   isopentenyl diphosphate + nonaprenyl diphosphate => decaprenyl diphosphate + diphosphate  (lipid particle)
   Genes: RER2 [C5DNE9_LACTC] or SRT1 [C5DGF5_LACTC]

240. cis-prenyltransferase step 08, EC 2.5.1.87
   decaprenyl diphosphate + isopentenyl diphosphate => diphosphate + undecaprenyl diphosphate  (lipid particle)
   Genes: RER2 [C5DNE9_LACTC] or SRT1 [C5DGF5_LACTC]

241. cis-prenyltransferase step 09, EC 2.5.1.87
   isopentenyl diphosphate + undecaprenyl diphosphate => diphosphate + dodecaprenyl diphosphate  (lipid particle)
   Genes: RER2 [C5DNE9_LACTC] or SRT1 [C5DGF5_LACTC]

242. cis-prenyltransferase step 10, EC 2.5.1.87
   dodecaprenyl diphosphate + isopentenyl diphosphate => diphosphate + tridecaprenyl diphosphate  (lipid particle)
   Genes: RER2 [C5DNE9_LACTC] or SRT1 [C5DGF5_LACTC]

243. cis-prenyltransferase step 11, EC 2.5.1.87
   isopentenyl diphosphate + tridecaprenyl diphosphate => diphosphate + tetradecaprenyl diphosphate  (lipid particle)
   Genes: RER2 [C5DNE9_LACTC] or SRT1 [C5DGF5_LACTC]

244. cis-prenyltransferase step 12, EC 2.5.1.87
   isopentenyl diphosphate + tetradecaprenyl diphosphate => diphosphate + pentadecaprenyl diphosphate  (lipid particle)
   Genes: RER2 [C5DNE9_LACTC] or SRT1 [C5DGF5_LACTC]

245. cis-prenyltransferase step 13, EC 2.5.1.87
   isopentenyl diphosphate + pentadecaprenyl diphosphate => diphosphate + hexadecaprenyl diphosphate  (lipid particle)
   Genes: RER2 [C5DNE9_LACTC] or SRT1 [C5DGF5_LACTC]

246. cis-prenyltransferase step 14, EC 2.5.1.87
   hexadecaprenyl diphosphate + isopentenyl diphosphate <=> diphosphate + heptadecaprenyl diphosphate  (lipid particle)
   Genes: RER2 [C5DNE9_LACTC] or SRT1 [C5DGF5_LACTC]

247. cis-prenyltransferase step 15, EC 2.5.1.87
   heptadecaprenyl diphosphate + isopentenyl diphosphate <=> diphosphate + octadecaprenyl diphosphate  (lipid particle)
   Genes: RER2 [C5DNE9_LACTC] or SRT1 [C5DGF5_LACTC]

248. cis-prenyltransferase step 16, EC 2.5.1.87
   isopentenyl diphosphate + octadecaprenyl diphosphate => diphosphate + nonadecaprenyl diphosphate  (lipid particle)
   Genes: RER2 [C5DNE9_LACTC] or SRT1 [C5DGF5_LACTC]

249. cis-prenyltransferase step 17, EC 2.5.1.87
   isopentenyl diphosphate + nonadecaprenyl diphosphate => diphosphate + icosaprenyl diphosphate  (lipid particle)
   Genes: RER2 [C5DNE9_LACTC] or SRT1 [C5DGF5_LACTC]

250. cis-prenyltransferase step 18, EC 2.5.1.87
   icosaprenyl diphosphate + isopentenyl diphosphate => diphosphate + henicosaprenyl diphosphate  (lipid particle)
   Genes: RER2 [C5DNE9_LACTC] or SRT1 [C5DGF5_LACTC]

251. cis-prenyltransferase step 19, EC 2.5.1.87
   henicosaprenyl diphosphate + isopentenyl diphosphate => diphosphate + docosaprenyl diphosphate  (lipid particle)
   Genes: RER2 [C5DNE9_LACTC] or SRT1 [C5DGF5_LACTC]

252. citrate to cis-aconitate(3-), cytoplasmic, EC 4.2.1.3
   citrate <=> cis-aconitate + H2O  (cytoplasm)
   Genes: ACO1 [YLR304C]

253. cis-aconitate(3-) to isocitrate, EC 4.2.1.3
   cis-aconitate + H2O <=> isocitrate  (cytoplasm)
   Genes: ACO1 [YLR304C]

254. isocitrate lyase, EC 4.1.3.1, 4.1.3.30
   isocitrate => glyoxylate + succinate  (cytoplasm)
   Genes: ICL1 [C5DBQ2_LACTC]

255. cysteine synthase, EC 2.5.1.47, 2.5.1.49
   hydrogen sulfide + O-acetyl-L-serine => acetate + H+ + L-cysteine  (cytoplasm)
   Genes: MET17 [C5DGA4_LACTC]

256. cystathionine gamma-synthase, EC 2.5.1.48
   L-cysteine + O-acetyl-L-homoserine => acetate + H+ + L-cystathionine  (cytoplasm)
   Genes: STR2 [YJR130C]

257. cystathionine b-lyase, EC 4.4.1.8
   H2O + L-cystathionine => ammonium + L-homocysteine + pyruvate  (cytoplasm)
   Genes: STR3 [C5DHS0_LACTC]

258. 5-methyltetrahydropteroyltriglutamate-homocysteine S-methyltransferase, EC 2.1.1.14
   5-methyltetrahydropteroyltri-L-glutamic acid + L-homocysteine => L-methionine + tetrahydropteroyltri-L-glutamic acid  (cytoplasm)
   Genes: MET6 [C5DE81_LACTC]

259. methionine adenosyltransferase, EC 2.5.1.6
   ATP + H2O + L-methionine => diphosphate + phosphate + S-adenosyl-L-methionine  (cytoplasm)
   Genes: SAM2 [C5DK50_LACTC] or SAM1 [YLR180W]

260. homocysteine S-methyltransferase, EC 2.1.1.10
   L-homocysteine + S-adenosyl-L-methionine => H+ + L-methionine + S-adenosyl-L-homocysteine  (cytoplasm)
   Genes: MHT1 [YLL062C] or SAM4 [C5DDU4_LACTC]

261. S-adenosyl-methionine delta-24-sterol-c-methyltransferase, EC 2.1.1.41
   S-adenosyl-L-methionine + zymosterol => fecosterol + H+ + S-adenosyl-L-homocysteine  (cytoplasm)
   Genes: ERG6 [C5DLV3_LACTC]

262. uroporphyrinogen methyltransferase, EC 2.1.1.107
   2 S-adenosyl-L-methionine + uroporphyrinogen III => H+ + precorrin-2 + 2 S-adenosyl-L-homocysteine  (cytoplasm)
   Genes: MET1 [C5DJK7_LACTC]

263. sirohydrochlorin dehydrogenase, EC 1.3.1.76, 4.99.1.4
   NAD + precorrin-2 => H+ + NADH + sirohydrochlorin  (cytoplasm)
   Genes: MET8 [C5E2Q3_LACTC]

264. sirohydrochlorin ferrochetalase, EC 1.3.1.76, 4.99.1.4
   iron(2+) + sirohydrochlorin => 3 H+ + siroheme  (cytoplasm)
   Genes: MET8 [C5E2Q3_LACTC]

265. methionine synthase, EC 2.1.1.14
   5-methyltetrahydrofolate + L-homocysteine => H+ + L-methionine + THF  (cytoplasm)
   Genes: MET6 [C5DE81_LACTC]

266. FMN adenylyltransferase, EC 2.7.7.2
   ATP + FMN + H+ => diphosphate + FAD  (cytoplasm)
   Genes: FAD1 [C5DEE6_LACTC]

267. formaldehyde dehydrogenase, EC 1.1.1.-, 1.1.1.1, 1.1.1.284
   formaldehyde + glutathione + NAD => H+ + NADH + S-formylglutathione  (cytoplasm)
   Genes: SFA1 [C5E209_LACTC]

268. glucan 1,4-alpha-glucosidase, EC 2.4.1.25, 3.2.1.33
   glycogen + H2O => D-glucose  (cytoplasm)
   Genes: GDB1 [C5DB95_LACTC]

269. hexokinase (D-glucose:ATP), EC 2.7.1.1, 2.7.1.2
   ATP + D-glucose => ADP + D-glucose 6-phosphate + H+  (cytoplasm)
   Genes: YLR446W [C5DFN3_LACTC] or GLK1 [YCL040W] or HXK1 [YFR053C] or HXK2 [C5DLG0_LACTC]

270. phosphoglucomutase, EC 5.4.2.2
   D-glucose 6-phosphate <=> D-glucose 1-phosphate  (cytoplasm)
   Genes: PGM2 [YMR105C] or PGM1 [C5DGF0_LACTC]

271. glutamate-5-semialdehyde dehydrogenase, EC 1.2.1.41
   H+ + L-gamma-glutamyl phosphate + NADPH => L-glutamic 5-semialdehyde + NADP(+) + phosphate  (cytoplasm)
   Genes: PRO2 [C5DG37_LACTC]

272. glycogen phosphorylase, EC 2.4.1.1
   glycogen + phosphate => D-glucose 1-phosphate  (cytoplasm)
   Genes: GPH1 [C5DLN2_LACTC]

273. GTP cyclohydrolase II, EC 3.5.4.25
   GTP + 3 H2O => 2,5-diamino-4-hydroxy-6-(5-phosphoribosylamino)pyrimidine + diphosphate + formate + 2 H+  (cytoplasm)
   Genes: RIB1 [C5DIR3_LACTC]

274. hexokinase (D-fructose:ATP), EC 2.7.1.1
   ATP + D-fructose => ADP + D-fructose 6-phosphate + H+  (cytoplasm)
   Genes: YLR446W [C5DFN3_LACTC] or HXK1 [YFR053C] or HXK2 [C5DLG0_LACTC]

275. hexokinase (D-mannose:ATP), EC 2.7.1.1
   ATP + D-mannose => ADP + D-mannose 6-phosphate + H+  (cytoplasm)
   Genes: YLR446W [C5DFN3_LACTC] or HXK1 [YFR053C] or HXK2 [C5DLG0_LACTC]

276. phosphomannomutase, EC 5.4.2.8
   D-mannose 1-phosphate <=> D-mannose 6-phosphate  (cytoplasm)
   Genes: SEC53 [C5DNR1_LACTC]

277. isocitrate dehydrogenase (NADP+), peroxisomal, EC 1.1.1.42
   isocitrate + NADP(+) => 2-oxoglutarate + carbon dioxide + NADPH  (peroxisome)
   Genes: IDP3 [YNL009W]

278. itaconate-CoA ligase (ADP-forming), EC 6.2.1.5
   ATP + coenzyme A + itaconate <=> ADP + itaconyl-CoA + phosphate  (mitochondrion)
   Genes: LSC2 [C5E1Z5_LACTC] and LSC1 [C5DLP8_LACTC]

279. L-allo-threonine aldolase, EC 4.1.2.48
   L-allothreonine => acetaldehyde + L-glycine  (cytoplasm)
   Genes: GLY1 [C5DDR4_LACTC]

280. L-hydroxyproline reductase (NADP), EC 1.5.1.2
   1-pyrroline-3-hydroxy-5-carboxylic acid + 2 H+ + NADPH => L-proline + NADP(+)  (cytoplasm)
   Genes: PRO3 [C5DJQ4_LACTC]

281. L-serine deaminase, EC 4.3.1.17, 4.3.1.19
   L-serine => ammonium + pyruvate  (cytoplasm)
   Genes: CHA1 [C5DJY9_LACTC]

282. L-threonine deaminase, EC 4.3.1.19
   L-threonine => 2-oxobutanoate + ammonium  (mitochondrion)
   Genes: ILV1 [C5DCQ0_LACTC]

283. 2-aceto-2-hydroxybutanoate synthase, EC 2.2.1.6
   2-oxobutanoate + H+ + pyruvate => (S)-2-acetyl-2-hydroxybutanoate + carbon dioxide  (mitochondrion)
   Genes: (ILV6 [C5E3D1_LACTC] and ILV2 [C5DGD9_LACTC]) or ILV2 [C5DGD9_LACTC]

284. ketol-acid reductoisomerase (2-aceto-2-hydroxybutanoate), EC 1.1.1.86
   (S)-2-acetyl-2-hydroxybutanoate + H+ + NADPH => (2R,3R)-2,3-dihydroxy-3-methylpentanoate + NADP(+)  (mitochondrion)
   Genes: ILV5 [C5DNI3_LACTC]

285. dihydroxy-acid dehydratase (2,3-dihydroxy-3-methylpentanoate), EC 4.2.1.9
   (2R,3R)-2,3-dihydroxy-3-methylpentanoate => (S)-3-methyl-2-oxopentanoate + H2O  (mitochondrion)
   Genes: ILV3 [C5DCB1_LACTC]

286. lanosterol synthase, EC 5.4.99.7
   (S)-2,3-epoxysqualene => lanosterol  (cytoplasm)
   Genes: ERG7 [C5E3M7_LACTC]

287. cytochrome P450 lanosterol 14-alpha-demethylase (NADP), EC 1.14.13.70, 1.6.2.4
   2 H+ + lanosterol + 3 NADPH + 3 oxygen => 4,4-dimethyl-5alpha-cholesta-8,14,24-trien-3beta-ol + formate + 4 H2O + 3 NADP(+)  (cytoplasm)
   Genes: ERG11 [C5DM14_LACTC] and NCP1 [C5DM76_LACTC]

288. C-14 sterol reductase, EC 1.3.1.70
   4,4-dimethyl-5alpha-cholesta-8,14,24-trien-3beta-ol + H+ + NADPH => 14-demethyllanosterol + NADP(+)  (cytoplasm)
   Genes: ERG24 [C5DEH6_LACTC]

289. mannose-1-phosphate guanylyltransferase, EC 2.7.7.13
   D-mannose 1-phosphate + GTP + H+ => diphosphate + GDP-alpha-D-mannose  (cytoplasm)
   Genes: PSA1 [C5DFC2_LACTC]

290. nucleoside diphosphate kinase, EC 2.7.4.6
   ATP + dADP => ADP + dATP  (cytoplasm)
   Genes: YNK1 [C5DCL3_LACTC]

291. nucleoside diphosphate kinase, EC 2.7.4.6
   ATP + dCDP => ADP + dCTP  (cytoplasm)
   Genes: YNK1 [C5DCL3_LACTC]

292. nucleoside diphosphate kinase, EC 2.7.4.6
   ATP + dGDP => ADP + dGTP  (cytoplasm)
   Genes: YNK1 [C5DCL3_LACTC]

293. nucleoside diphosphate kinase, EC 2.7.4.6
   ATP + dTDP => ADP + dTTP  (cytoplasm)
   Genes: YNK1 [C5DCL3_LACTC]

294. nucleoside diphosphate kinase, EC 2.7.4.6
   ATP + GDP => ADP + GTP  (cytoplasm)
   Genes: YNK1 [C5DCL3_LACTC]

295. nucleoside diphosphate kinase, EC 2.7.4.6
   ATP + IDP => ADP + ITP  (cytoplasm)
   Genes: YNK1 [C5DCL3_LACTC]

296. nucleoside diphosphate kinase, EC 2.7.4.6
   ATP + dIDP <=> ADP + dITP  (cytoplasm)
   Genes: YNK1 [C5DCL3_LACTC]

297. nucleoside diphosphate kinase, EC 2.7.4.6
   ATP + dUDP <=> ADP + dUTP  (cytoplasm)
   Genes: YNK1 [C5DCL3_LACTC]

298. nucleoside-diphosphate kinase (ATP:UDP), EC 2.7.4.6
   ATP + UDP => ADP + UTP  (cytoplasm)
   Genes: YNK1 [C5DCL3_LACTC]

299. O-acetylhomoserine (thiol)-lyase, EC 2.5.1.47, 2.5.1.49
   methanethiol + O-acetyl-L-homoserine => acetate + H+ + L-methionine  (cytoplasm)
   Genes: MET17 [C5DGA4_LACTC]

300. O-acetylhomoserine (thiol)-lyase, EC 2.5.1.47, 2.5.1.49
   hydrogen sulfide + O-acetyl-L-homoserine => acetate + H+ + L-homocysteine  (cytoplasm)
   Genes: MET17 [C5DGA4_LACTC]

301. porphobilinogen synthase, EC 4.2.1.24
   2 5-aminolevulinate => H+ + 2 H2O + porphobilinogen  (cytoplasm)
   Genes: HEM2 [C5DGB8_LACTC]

302. hydroxymethylbilane synthase, EC 2.5.1.61
   H2O + 4 porphobilinogen => 4 ammonium + preuroporphyrinogen  (cytoplasm)
   Genes: HEM3 [C5DI89_LACTC]

303. uroporphyrinogen-III synthase, EC 4.2.1.75
   preuroporphyrinogen => H2O + uroporphyrinogen III  (cytoplasm)
   Genes: HEM4 [C5DF66_LACTC]

304. uroporphyrinogen decarboxylase (uroporphyrinogen III), EC 4.1.1.37
   4 H+ + uroporphyrinogen III => 4 carbon dioxide + coproporphyrinogen III  (cytoplasm)
   Genes: HEM12 [C5DDZ3_LACTC]

305. coproporphyrinogen oxidase (O2 required), EC 1.3.3.3
   coproporphyrinogen III + 2 H+ + oxygen => 2 carbon dioxide + 2 H2O + protoporphyrinogen  (cytoplasm)
   Genes: HEM13 [C5DE89_LACTC]

306. proline oxidase (NAD), EC 1.5.5.2
   FAD + L-proline => 1-pyrroline-5-carboxylate + FADH2  (mitochondrion)
   Genes: PUT1 [C5DMU1_LACTC]

307. protoporphyrinogen oxidase, EC 1.3.3.4
   3 oxygen + 2 protoporphyrinogen => 6 H2O + 2 protoporphyrin  (mitochondrion)
   Genes: HEM14 [C5DJ61_LACTC]

308. ferrochelatase, EC 4.99.1.1
   iron(2+) + protoporphyrin => ferroheme b + 2 H+  (mitochondrion)
   Genes: HEM15 [C5DNA4_LACTC]

309. Heme O synthase, EC 2.5.1.-
   farnesyl diphosphate + ferroheme b + H2O => diphosphate + heme o  (mitochondrion)
   Genes: COX10 [C5DF41_LACTC]

310. purine-nucleoside phosphorylase, EC 2.4.2.1, 2.4.2.28, 3.2.2.3
   nicotinamide ribose + phosphate => alpha-D-ribose 1-phosphate(2-) + H+ + nicotinamide  (cytoplasm)
   Genes: URH1 [C5DLR5_LACTC] and MEU1 [C5DCI5_LACTC] and PNP1 [C5E222_LACTC]

311. guanosine phosphorylase, EC 2.4.2.1
   guanosine + phosphate <=> alpha-D-ribose 1-phosphate(2-) + guanine  (cytoplasm)
   Genes: PNP1 [C5E222_LACTC]

312. inosine phosphorylase, EC 2.4.2.1
   inosine + phosphate <=> alpha-D-ribose 1-phosphate(2-) + hypoxanthine  (cytoplasm)
   Genes: PNP1 [C5E222_LACTC]

313. guanosine phosphorylase, EC 2.4.2.1
   guanosine + phosphate <=> alpha-D-ribose 1-phosphate(2-) + guanine  (mitochondrion)
   Genes: PNP1 [C5E222_LACTC]

314. pyrroline-5-carboxylate reductase, EC 1.5.1.2
   1-pyrroline-5-carboxylate + 2 H+ + NADPH => L-proline + NADP(+)  (cytoplasm)
   Genes: PRO3 [C5DJQ4_LACTC]

315. pyruvate dehydrogenase, EC 1.2.4.1, 1.8.1.4, 2.3.1.12
   coenzyme A + NAD + pyruvate => acetyl-CoA + carbon dioxide + NADH  (mitochondrion)
   Genes: PDB1 [C5E2N9_LACTC] and PDA1 [C5DN45_LACTC] and LPD1 [C5DBI9_LACTC] and PDX1 [C5DCC4_LACTC] and LAT1 [C5DMH5_LACTC]

316. S-adenosyl-L-methionine:3-hexaprenyl-4,5-dihydroxylate O-methyltransferase, EC 1.14.13.-, 2.1.1.114, 2.1.1.201, 2.1.1.64, 2.7.-.-
   3-hexaprenyl-4,5-dihydroxybenzoic acid + S-adenosyl-L-methionine => 3-hexaprenyl-4-hydroxy-5-methoxybenzoic acid + H+ + S-adenosyl-L-homocysteine  (mitochondrion)
   Genes: COQ4 [COQ4_LACTC] and COQ8 [C5E2M5_LACTC] and COQ6 [C5DK97_LACTC] and COQ9 [C5E208_LACTC] and COQ5 [C5DMG4_LACTC] and COQ3 [C5DEJ6_LACTC] and CAT5 [C5DJE5_LACTC]

317. squalene epoxidase (NAD), EC 1.14.14.17
   H+ + NADH + oxygen + squalene => (S)-2,3-epoxysqualene + H2O + NAD  (endoplasmic reticulum)
   Genes: ERG1 [C5DCK4_LACTC]

318. squalene epoxidase (NADP), EC 1.14.14.17
   H+ + NADPH + oxygen + squalene => (S)-2,3-epoxysqualene + H2O + NADP(+)  (endoplasmic reticulum)
   Genes: ERG1 [C5DCK4_LACTC]

319. tetrahydrofolate aminomethyltransferase, EC 1.4.4.2, 1.8.1.4, 2.1.2.10
   5,10-methenyl-THF + H2O => 5-formyltetrahydrofolic acid + H+  (mitochondrion)
   Genes: GCV3 [C5DFY8_LACTC] and GCV1 [C5DEC3_LACTC] and LPD1 [C5DBI9_LACTC] and GCV2 [C5E278_LACTC]

320. trans-pentaprenyltranstransferase, EC 2.5.1.-
   isopentenyl diphosphate + pentaprenyl diphosphate => diphosphate + hexaprenyl diphosphate  (mitochondrion)
   Genes: COQ1 [C5DNE8_LACTC]

321. hydroxybenzoate octaprenyltransferase, EC 2.5.1.39
   4-hydroxybenzoate + hexaprenyl diphosphate => 3-hexaprenyl-4-hydroxybenzoic acid + diphosphate  (mitochondrion)
   Genes: COQ2 [C5DC20_LACTC]

322. UDPglucose 4-epimerase, EC 5.1.3.2, 5.1.3.3
   UDP-D-glucose <=> UDP-D-galactose  (cytoplasm)
   Genes: GAL10 [C5DBE6_LACTC]

323. B-ketoacyl-CoA reductase ((S)-3-hydroxytetradecanoyl-CoA), EC 1.1.1.330
   H+ + 3-oxotetradecanoyl-CoA + NADPH => NADP(+) + (S)-3-hydroxytetradecanoyl-CoA  (endoplasmic reticulum membrane)
   Genes: IFA38 [C5DIE6_LACTC]

324. B-hydroxyacyl-CoA dehydratase (trans-tetradec-2-enoyl-CoA), EC 4.2.1.134
   (S)-3-hydroxytetradecanoyl-CoA <=> H2O + trans-tetradec-2-enoyl-CoA  (endoplasmic reticulum membrane)
   Genes: PHS1 [C5DG93_LACTC]

325. trans-2-enoyl-CoA reductase (n-C14:0CoA), EC 1.3.1.93
   H+ + NADPH + trans-tetradec-2-enoyl-CoA => myristoyl-CoA + NADP(+)  (endoplasmic reticulum membrane)
   Genes: TSC13 [C5DIX6_LACTC]

326. B-ketoacyl-CoA reductase ((S)-3-hydroxypalmitoyl-CoA), EC 1.1.1.330
   H+ + 3-oxopalmitoyl-CoA + NADPH => NADP(+) + (S)-3-hydroxypalmitoyl-CoA  (endoplasmic reticulum membrane)
   Genes: IFA38 [C5DIE6_LACTC]

327. B-hydroxyacyl-CoA dehydratase (trans-hexadec-2-enoyl-CoA), EC 4.2.1.134
   (S)-3-hydroxypalmitoyl-CoA <=> H2O + trans-hexadec-2-enoyl-CoA  (endoplasmic reticulum membrane)
   Genes: PHS1 [C5DG93_LACTC]

328. trans-2-enoyl-CoA reductase (n-C16:0CoA), EC 1.3.1.93
   H+ + NADPH + trans-hexadec-2-enoyl-CoA => palmitoyl-CoA + NADP(+)  (endoplasmic reticulum membrane)
   Genes: TSC13 [C5DIX6_LACTC]

329. elongase II (3-oxooctadecanoyl-CoA), EC 2.3.1.199
   malonyl-CoA + H+ + palmitoyl-CoA => carbon dioxide + coenzyme A + 3-oxooctadecanoyl-CoA  (endoplasmic reticulum membrane)
   Genes: ELO2 [C5DKD4_LACTC]

330. B-ketoacyl-CoA reductase (3-hydroxyoctadecanoyl-CoA), EC 1.1.1.330
   H+ + 3-oxooctadecanoyl-CoA + NADPH => NADP(+) + 3-hydroxyoctadecanoyl-CoA  (endoplasmic reticulum membrane)
   Genes: IFA38 [C5DIE6_LACTC]

331. B-hydroxyacyl-CoA dehydratase (trans-octadec-2-enoyl-CoA), EC 4.2.1.134
   3-hydroxyoctadecanoyl-CoA <=> H2O + trans-octadec-2-enoyl-CoA  (endoplasmic reticulum membrane)
   Genes: PHS1 [C5DG93_LACTC]

332. trans-2-enoyl-CoA reductase (n-C18:0CoA), EC 1.3.1.93
   H+ + NADPH + trans-octadec-2-enoyl-CoA => stearoyl-CoA + NADP(+)  (endoplasmic reticulum membrane)
   Genes: TSC13 [C5DIX6_LACTC]

333. elongase II or III (3-oxoicosanoyl-CoA), EC 2.3.1.199
   malonyl-CoA + H+ + stearoyl-CoA => carbon dioxide + coenzyme A + 3-oxoicosanoyl-CoA  (endoplasmic reticulum membrane)
   Genes: ELO2 [C5DKD4_LACTC] or ELO3 [C5DFA8_LACTC]

334. B-ketoacyl-CoA reductase (3-hydroxyicosanoyl-CoA), EC 1.1.1.330
   H+ + 3-oxoicosanoyl-CoA + NADPH => NADP(+) + 3-hydroxyicosanoyl-CoA  (endoplasmic reticulum membrane)
   Genes: IFA38 [C5DIE6_LACTC]

335. B-hydroxyacyl-CoA dehydratase (trans-icos-2-enoyl-CoA), EC 4.2.1.134
   3-hydroxyicosanoyl-CoA <=> H2O + trans-icos-2-enoyl-CoA  (endoplasmic reticulum membrane)
   Genes: PHS1 [C5DG93_LACTC]

Subsystem: Biosynthesis of secondary metabolites